Non-homologous end-joining - Mycobacterium vicinigordonae
KEGG pathway mgor03450
Organism: Mycobacterium vicinigordonae (Prokaryotes > Bacteria > Actinomycetota > Mycobacterium)
Derived from the reference map by orthology, which does not show that the pathway is active here.
Class: Genetic Information Processing > Replication and repair

Genes
  H0P51_23500: Ku protein [K10979]
  H0P51_23475: ATP-dependent DNA ligase [K01971; EC 6.5.1.1]
